# Butanoate metabolism - Geomonas oryzisoli
KEGG pathway ger00650
Organism: Geomonas oryzisoli (Prokaryotes > Bacteria > Thermodesulfobacteriota > Geomonas)
The steps and any description are KEGG's general ones. This genome's genes are matched to them by orthology.
Class: Metabolism > Carbohydrate metabolism

## GABA (gamma-Aminobutyrate) shunt (module M00027, partly present)
(1) L-Glutamate => 4-Aminobutanoate. Reaction R00261. No gene is listed for this step.
(2) 4-Aminobutanoate <=> Succinate semialdehyde. 4-Aminobutanoate + 2-Oxoglutarate <=> Succinate semialdehyde + L-Glutamate (R01648, EC 2.6.1.19). Catalysed by 4-aminobutyrate aminotransferase: KP004_04960; 4-aminobutyrate aminotransferase / (S)-3-amino-2-methylpropionate transaminase / 5-aminovalerate transaminase: gabT (KP004_09080), gabT (KP004_17425).
(3) Succinate semialdehyde => Succinate. Succinate semialdehyde + NAD+ + H2O <=> Succinate + NADH + H+ (R00713, EC 1.2.1.16). Catalysed by succinate-semialdehyde dehydrogenase / glutarate-semialdehyde dehydrogenase: gabD (KP004_13575). Alternatively: Succinate semialdehyde + NADP+ + H2O <=> Succinate + NADPH + H+ (R00714, EC 1.2.1.16, 1.2.1.79). Catalysed by succinate-semialdehyde dehydrogenase / glutarate-semialdehyde dehydrogenase: gabD.

## Further reactions
Acetyl-CoA <=> Acetoacetyl-CoA. 2 Acetyl-CoA <=> CoA + Acetoacetyl-CoA (R00238, EC 2.3.1.9). Catalysed by acetyl-CoA C-acetyltransferase: KP004_12955.
Succinate <=> Fumarate. Quinone + Succinate <=> Hydroquinone + Fumarate (R02164, EC 1.3.5.1). Catalysed by succinate dehydrogenase flavoprotein subunit: KP004_03860; succinate dehydrogenase iron-sulfur subunit: KP004_03865; succinate dehydrogenase cytochrome b subunit: KP004_03855.
Fumarate <=> Succinate. Succinate + 2 Ferricytochrome c <=> Fumarate + 2 Ferrocytochrome c (R13137, EC 1.3.2.4). Catalysed by fumarate reductase (cytochrome): KP004_01890, KP004_19445.
Pyruvate => (S)-2-Acetolactate. (S)-2-Acetolactate + CO2 <=> 2 Pyruvate (R00226, EC 2.2.1.6). Catalysed by acetolactate synthase I/II/III large subunit: ilvB (KP004_07060); acetolactate synthase I/III small subunit: ilvN (KP004_07065).
Pyruvate => Acetyl-CoA. 2 Reduced ferredoxin + Acetyl-CoA + CO2 + 2 H+ <=> 2 Oxidized ferredoxin + Pyruvate + CoA (R01196, EC 1.2.7.1, 1.2.7.11). Catalysed by 2-oxoglutarate/2-oxoacid ferredoxin oxidoreductase subunit alpha: KP004_05160, KP004_06250; 2-oxoglutarate/2-oxoacid ferredoxin oxidoreductase subunit beta: KP004_05165, KP004_06255; pyruvate-ferredoxin/flavodoxin oxidoreductase: nifJ (KP004_04360), nifJ (KP004_19435), nifJ (KP004_20615).
Butanoyl-CoA <=> Butanoylphosphate. Butanoyl-CoA + Orthophosphate <=> CoA + Butanoylphosphate (R01174, EC 2.3.1.19). Catalysed by phosphate butyryltransferase: KP004_04840.
Butanoyl-CoA => Crotonoyl-CoA. Butanoyl-CoA + FAD <=> FADH2 + Crotonoyl-CoA (R01175, EC 1.3.8.1). Catalysed by butyryl-CoA dehydrogenase: KP004_12940.
Butanoic acid <=> Butanoylphosphate. ATP + Butanoic acid <=> ADP + Butanoylphosphate (R01688, EC 2.7.2.7). Catalysed by butyrate kinase: buk (KP004_04835).
Crotonoyl-CoA <=> (S)-3-Hydroxybutanoyl-CoA. (S)-3-Hydroxybutanoyl-CoA <=> Crotonoyl-CoA + H2O (R03026, EC 4.2.1.150). Catalysed by short-chain-enoyl-CoA hydratase: KP004_12945, KP004_14285.
(S)-3-Hydroxybutanoyl-CoA <=> Acetoacetyl-CoA. (S)-3-Hydroxybutanoyl-CoA + NAD+ <=> Acetoacetyl-CoA + NADH + H+ (R01975, EC 1.1.1.35). Catalysed by 3-hydroxyacyl-CoA dehydrogenase: KP004_09620.
(S)-3-Hydroxybutanoyl-CoA <=> Acetoacetyl-CoA. (S)-3-Hydroxybutanoyl-CoA + NADP+ <=> Acetoacetyl-CoA + NADPH + H+ (R01976, EC 1.1.1.157). Catalysed by 3-hydroxybutyryl-CoA dehydrogenase: KP004_12950.
2-Hydroxyglutarate <=> 2-Hydroxyglutaryl-CoA. Acetyl-CoA + 2-Hydroxyglutarate <=> Acetate + 2-Hydroxyglutaryl-CoA (R04000, EC 2.8.3.12). Catalysed by glutaconate CoA-transferase, subunit A: KP004_12915; glutaconate CoA-transferase, subunit B: KP004_12910.
Glutaconyl-1-CoA => Crotonoyl-CoA. Glutaconyl-1-CoA <=> Crotonoyl-CoA + CO2 (R03028, EC 1.3.8.6, 7.2.4.5). Catalysed by glutaconyl-CoA/methylmalonyl-CoA decarboxylase subunit gamma: KP004_00740.

## Compounds on the reference map, across all species
Pyruvate; Acetyl-CoA; L-Glutamate; 2-Oxoglutarate; Succinate; Succinyl-CoA; Fumarate; Methanol; Butanoyl-CoA; Acetoacetate; Acetone; Succinate semialdehyde; Butanoic acid; Acetoacetyl-CoA; 4-Aminobutanoate; (S)-3-Hydroxy-3-methylglutaryl-CoA; (R)-Malate; Diacetyl; (R)-Acetoin; Crotonoyl-CoA; 4-Hydroxybutanoic acid; (R)-3-Hydroxybutanoate; (S)-3-Hydroxybutanoyl-CoA; Maleic acid; Butanal; (S)-Acetoin; Propan-2-ol; Vinylacetyl-CoA; Glutaconyl-1-CoA; Butanoylphosphate; 2-Hydroxyglutarate; (R,R)-Butane-2,3-diol; (S,S)-Butane-2,3-diol; 2-Hydroxyglutaryl-CoA; (R)-3-Hydroxybutanoyl-CoA; (R)-3-((R)-3-Hydroxybutanoyloxy)butanoate; (S)-2-Acetolactate; 1-Butanol; Poly-beta-hydroxybutyrate; 3-Butynoate; 3-Butyn-1-al; 3-Butyn-1-ol; 4-Hydroxybutyryl-CoA; Methyl acetate; meso-2,3-Butanediol; Propane; Butane

## Related pathways
Glycolysis / Gluconeogenesis; Citrate cycle (TCA cycle); Alanine, aspartate and glutamate metabolism; Arginine and proline metabolism; Pyruvate metabolism; Vitamin B6 metabolism
